Glycine biosynthesis in Thermovenabulum gondwanense

Class: Amino-acid biosynthesis. Proteins placed by automatic annotation (unreviewed entries).

Sub-pathway: glycine from L-serine
Step 1 of 1: glycine hydroxymethyltransferase (EC 2.1.2.1). Genes: glyA (ATZ99_16370, A0A162MDY7)
  (6R)-5,10-methylene-5,6,7,8-tetrahydrofolate + glycine + H2O = (6S)-5,6,7,8-tetrahydrofolate + L-serine [RHEA:15481]
